Organism: Trichinella pseudospiralis. Proteins placed by automatic annotation (unreviewed entries).

Sub-pathway: pyruvate from L-alanine
Step 1 of 1: alanine transaminase (EC 2.6.1.2). Genes: gpt2 (T4D_14174, A0A0V1FI66), gpt2 (T4B_13114, A0A0V1ILX0)
  L-alanine + 2-oxoglutarate = pyruvate + L-glutamate [RHEA:19453]

Pathway: L-alanine degradation via transaminase pathway (amino-acid degradation) in Trichinella pseudospiralis.
